Organism: Chryseobacterium aquaticum. Proteins placed by automatic annotation (unreviewed entries).

Member: phosphatidylglycerol--prolipoprotein diacylglyceryl transferase (EC 2.5.1.145). Genes: lgt (AR438_06915, A0A0Q3HTT7)
  L-cysteinyl-[prolipoprotein] + a 1,2-diacyl-sn-glycero-3-phospho-(1'-sn-glycerol) = an S-1,2-diacyl-sn-glyceryl-L-cysteinyl-[prolipoprotein] + sn-glycerol 1-phosphate + H(+) [RHEA:56712]

Pathway: lipoprotein biosynthesis (diacylglyceryl transfer) (protein modification) in Chryseobacterium aquaticum.
